Organism: Enterococcus faecium DO. Proteins placed by automatic annotation (unreviewed entries).

Sub-pathway: (4-hydroxyphenyl)pyruvate from prephenate (NAD(+) route)
Step 1 of 1: prephenate dehydrogenase (EC 1.3.1.12). Genes: tyrA (HMPREF0351_11590, Q3XXZ4)
  prephenate + NAD(+) = 3-(4-hydroxyphenyl)pyruvate + CO2 + NADH [RHEA:13869]

Pathway: L-tyrosine biosynthesis (amino-acid biosynthesis) in Enterococcus faecium DO.
